Glyoxylate cycle in Massilia litorea

Class: Carbohydrate metabolism. Proteins placed by automatic annotation (unreviewed entries).

Sub-pathway: (S)-malate from isocitrate
Step 2 of 2: malate synthase (EC 2.3.3.9). Genes: LPB04_18950 (A0A7L9U4N3)
  glyoxylate + acetyl-CoA + H2O = (S)-malate + CoA + H(+) [RHEA:18181]
